A KEGG organism pathway
Organism: Metabacillus endolithicus (Prokaryotes > Bacteria > Bacilli > Metabacillus)
The steps and any description are KEGG's general ones. This genome's genes are matched to them by orthology.

## Genes
MVE64_06205: N-acetylmuramoyl-L-alanine amidase [K01448; EC 3.5.1.28]
MVE64_09940: N-acetylmuramoyl-L-alanine amidase [K01448; EC 3.5.1.28]
MVE64_10880: N-acetylmuramoyl-L-alanine amidase [K01448; EC 3.5.1.28]
cwlD (MVE64_14385): N-acetylmuramoyl-L-alanine amidase CwlD [K01448; EC 3.5.1.28]
MVE64_09090: trypsin-like peptidase domain-containing protein [K04771; EC 3.4.21.107]

Name of this pathway: Cationic antimicrobial peptide (CAMP) resistance - Metabacillus endolithicus
KEGG pathway menl01503
Class: Human Diseases > Drug resistance: antimicrobial
